A KEGG organism pathway
Organism: Equus asinus (ass) (Eukaryotes > Animals > Mammals > Perissodactyla)
The steps and any description are KEGG's general ones. This genome's genes are matched to them by orthology.

Interactions and regulation (reference wiring, genes placed by orthology):
  TGFB1/TGFB2/TGFB3 activates the complex of TGFBR1 + TGFBR2.
  TGFBR1 activates SMAD3 by phosphorylation.
  SMAD3 changes state to SMAD3.
  SMAD3 induces expression of CDKN1A.
  MAPK8/MAPK10/MAPK9 activates SMAD3 by phosphorylation.
  SMAD3 induces expression of MYC.
  EGR2/EGR3 induces expression of FASLG.
  EGR2/EGR3 binds CREBBP/EP300.
  NFKB1 inhibits NFKB1/RELA.
  NFKB1/RELA induces expression of MMP9 and BCL2.
  NFKB1/RELA dissociates from NFKBIA.
  FASLG activates FAS.
  FAS activates FADD.
  FADD activates the complex of CASP8 + CASP10.
  The complex of CASP8 + CASP10 activates BID and CASP3.
  PIK3CA group (PIK3CA, PIK3CD, PIK3CB, PIK3R3, PIK3R2, PIK3R1) indirectly activates AKT3/AKT1/AKT2 by phosphorylation.
  AKT3/AKT1/AKT2 activates CHUK/IKBKB/IKBKG by phosphorylation.
  AKT3/AKT1/AKT2 inhibits BAD by phosphorylation.
  CHUK/IKBKB/IKBKG activates NFKBIA.
  LOC106837654 activates CASP3.
  TP53 induces expression of BAX, FAS and CDKN1A.
  CDKN1A inhibits the complex of CCNE2/CCNE1 + CDK2 and the complex of CDK2 + CCNA1/CCNA2.
  The complex of CCNE2/CCNE1 + CDK2 activates RB1.
  RB1 dissociates from E2F1/E2F2/E2F3.
  BCL2 inhibits BAX.
  APAF1 activates CASP9.
  APAF1 binds CYCS/106826627 [CYC].
  CASP9 activates CASP3.
  BIRC5 inhibits CASP9 and CASP3.
  ATP6AP1 binds PRKCA/PRKCB/PRKCG.
  CCNE2/CCNE1 dissociates from RB1.
  JAK1 group (JAK1, JAK2, JAK3, TYK2) activates STAT1 group (STAT1, STAT2, STAT4, STAT5B, STAT6, 106826425 [STAT5A]) and STAT3 by phosphorylation.
  MAPK8/MAPK10/MAPK9 activates JUN and SMAD4.
  NFATC1 group (NFATC1, NFATC2, NFATC3, NFATC4) induces expression of TNF.
  Calcium cation activates PTK2B.
  PTK2B activates SRC.
  SRC activates GRB2.
  GRB2 activates SOS1/SOS2.
  SOS1/SOS2 activates HRAS group (HRAS, KRAS, NRAS, 106829397 [KRAS]).
  HRAS group activates ARAF group (ARAF, BRAF, RAF1, 106830991 [RAF1]) and MAP3K1.
  ARAF group activates MAP2K1/MAP2K2 by phosphorylation.
  MAP2K1/MAP2K2 activates MAPK3/MAPK1 by phosphorylation.
  MAPK3/MAPK1 indirectly activates CREB1 group (CREB1, CREB3L2, CREB3L3, CREB3L1, CREB3L4, CREB3, ATF2, ATF4, CREB5, ATF6B) by phosphorylation.
  PRKCA/PRKCB/PRKCG activates ARAF group.
  NFKBIA dissociates from NFKB1/RELA.
  The complex of CREB1 group + ATF2 induces expression of CXCL8 and PCNA.
  JUN/FOS induces expression of MMP9.
  TLR2 activates the complex of MYD88 + TIRAP/106825588 [TIRAP].
  The complex of MYD88 + TIRAP/106825588 [TIRAP] activates the complex of IRAK1 + IRAK4.
  The complex of IRAK1 + IRAK4 activates TIRAP/106825588 [TIRAP].
  NFKB1/RELA induces expression of TNF and IL6.
  IRAK4 activates TLR4 and TRAF6.
  TLR4 activates TICAM2.
  TICAM2 activates TICAM1.
  TICAM1 activates TRAF3.
  TRAF3 activates TBK1.
  TRAF6 activates TAB1.
  TLR3 activates TICAM1.
  MAP3K7 activates CHUK/IKBKB/IKBKG, MAP2K1/MAP2K2, MAP2K3/MAP2K6 and MAP2K4/MAP2K7 by phosphorylation.
  CHUK/IKBKB/IKBKG phosphorylates NFKBIA.
  MAP2K3/MAP2K6 activates MAPK14 group (MAPK14, MAPK13, MAPK12, MAPK11) by phosphorylation.
  MAPK14 group activates MAPK8 group (MAPK8, MAPK10, MAPK9, JUN).
  MAP2K1/MAP2K2 activates MAPK14 group and MAPK8/MAPK10/MAPK9 by phosphorylation.
  MAPK8/MAPK10/MAPK9 activates SRC.
  MAPK8/MAPK10/MAPK9 activates MAPK8 group by phosphorylation.
  LOC106824699 group (LOC106824699, LOC106824700, LOC106824701, LOC106824784, LOC106824785, LOC106824786, LOC106828271, LOC106833890, 123280233 [IFNA], 123280237 [IFNA], 123280245 [IFNA], LOC123280259) activates IFNAR1.
  IFNAR1 indirectly activates the complex of STAT1 + STAT2 by phosphorylation.
  The complex of STAT1 + STAT2 induces expression of MYD88.
  RIGI activates MAVS.
  MAVS activates TRAF3.
  IFIH1 activates MAVS.
  The complex of TBK1 + IKBKE activates IRF3/IRF7 by phosphorylation.
  IRF3/IRF7 induces expression of LOC106824699 group and IFNB1 group (IFNB1, LOC106828272, 106834164 [IFNB], LOC106834179, LOC106834202, 123280293 [IFNB]).

Genes:
  PIK3CA (106829313): phosphatidylinositol 4,5-bisphosphate 3-kinase catalytic subunit alpha isoform isoform X1 [K00922; EC 2.7.1.153]
  PIK3CD (106836695): phosphatidylinositol 4,5-bisphosphate 3-kinase catalytic subunit delta isoform isoform X1 [K00922; EC 2.7.1.153]
  PIK3CB (106838100): phosphatidylinositol 4,5-bisphosphate 3-kinase catalytic subunit beta isoform [K00922; EC 2.7.1.153]
  MMP9 (106843045): matrix metalloproteinase-9 isoform X1 [K01403; EC 3.4.24.35]
  APAF1 (106827252): apoptotic protease-activating factor 1 isoform X1 [K02084]
  BAD (106833626): bcl2-associated agonist of cell death [K02158]
  BAX (106838268): apoptosis regulator BAX isoform X1 [K02159]
  BCL2 (106832883): apoptosis regulator Bcl-2 [K02161]
  CASP3 (106830081): caspase-3 isoform X1 [K02187; EC 3.4.22.56]
  CDK2 (106841302): cyclin-dependent kinase 2 isoform X1 [K02206; EC 2.7.11.22]
  FADD (106822169): FAS-associated death domain protein [K02373]
  NFKB1 (106825951): nuclear factor NF-kappa-B p105 subunit isoform X1 [K02580]
  PIK3R3 (106822593): phosphoinositide-3-kinase regulatory subunit alpha/beta/delta [K02649]
  PIK3R2 (106824993): LOW QUALITY PROTEIN: phosphatidylinositol 3-kinase regulatory subunit beta [K02649]
  PIK3R1 (106840141): phosphatidylinositol 3-kinase regulatory subunit alpha isoform X2 [K02649]
  PRKCA (106835567): protein kinase C alpha type isoform X1 [K02677; EC 2.7.11.13]
  HRAS (106824973): GTPase HRas isoform X1 [K02833]
  SOS1 (106825844): son of sevenless homolog 1 isoform X1 [K03099]
  SOS2 (106839506): son of sevenless homolog 2 isoform X1 [K03099]
  TNF (106825034): tumor necrosis factor isoform X1 [K03156]
  TRAF3 (106839629): TNF receptor-associated factor 3 [K03174]
  TRAF6 (106837480): TNF receptor-associated factor 6 [K03175; EC 2.3.2.27]
  ATP6AP1 (106826656): V-type proton ATPase subunit S1 isoform X1 [K03662]
  GRB2 (106830292): growth factor receptor-bound protein 2 isoform X1 [K04364]
  BRAF (106842618): serine/threonine-protein kinase B-raf isoform X8 [K04365; EC 2.7.11.1]
  RAF1 (106829345): RAF proto-oncogene serine/threonine-protein kinase isoform X1 [K04366; EC 2.7.11.1]
  106830991: LOW QUALITY PROTEIN: RAF proto-oncogene serine/threonine-protein kinase-like [K04366; EC 2.7.11.1]
  MAP2K1 (106840602): dual specificity mitogen-activated protein kinase kinase 1 isoform X1 [K04368; EC 2.7.12.2]
  MAP2K2 (106832322): dual specificity mitogen-activated protein kinase kinase 2 [K04369; EC 2.7.12.2]
  MAPK3 (106845632): mitogen-activated protein kinase 3 [K04371; EC 2.7.11.24]
  MAPK1 (106848262): mitogen-activated protein kinase 1 [K04371; EC 2.7.11.24]
  ATF4 (106842437): cyclic AMP-dependent transcription factor ATF-4 [K04374]
  ELK1 (106847985): ETS domain-containing protein Elk-1 [K04375]
  MYC (106824829): myc proto-oncogene protein isoform X3 [K04377]
  FOS (106827712): proto-oncogene c-Fos [K04379]
  TGFBR2 (106830994): TGF-beta receptor type-2 isoform X1 [K04388; EC 2.7.11.30]
  FASLG (106838669): tumor necrosis factor ligand superfamily member 6 [K04389]
  FAS (106822180): tumor necrosis factor receptor superfamily member 6 isoform X2 [K04390]
  CASP8 (106823493): caspase-8 [K04398; EC 3.4.22.61]
  CASP9 (106828005): caspase-9 isoform X2 [K04399; EC 3.4.22.62]
  CASP10 (106823486): LOW QUALITY PROTEIN: caspase-10 [K04400; EC 3.4.22.63]
  TAB1 (106836857): TGF-beta-activated kinase 1 and MAP3K7-binding protein 1 [K04403]
  TAB2 (106837218): TGF-beta-activated kinase 1 and MAP3K7-binding protein 2 [K04404]
  MAP3K1 (106843371): LOW QUALITY PROTEIN: mitogen-activated protein kinase kinase kinase 1 [K04416; EC 2.7.11.25]
  MAP3K7 (106847421): mitogen-activated protein kinase kinase kinase 7 isoform X1 [K04427; EC 2.7.11.25]
  MAP2K4 (106845730): dual specificity mitogen-activated protein kinase kinase 4 isoform X1 [K04430; EC 2.7.12.2]
  MAP2K7 (106844503): dual specificity mitogen-activated protein kinase kinase 7 isoform X1 [K04431; EC 2.7.12.2]
  MAP2K3 (106825518): dual specificity mitogen-activated protein kinase kinase 3 [K04432; EC 2.7.12.2]
  MAP2K6 (106830236): dual specificity mitogen-activated protein kinase kinase 6 isoform X2 [K04433; EC 2.7.12.2]
  MAPK8 (106831384): mitogen-activated protein kinase 8 isoform X1 [K04440; EC 2.7.11.24]
  MAPK10 (106839421): mitogen-activated protein kinase 10 isoform X2 [K04440; EC 2.7.11.24]
  MAPK9 (106843729): mitogen-activated protein kinase 9 isoform X1 [K04440; EC 2.7.11.24]
  MAPK14 (106824547): mitogen-activated protein kinase 14 isoform X1 [K04441; EC 2.7.11.24]
  MAPK13 (106824582): mitogen-activated protein kinase 13 isoform X1 [K04441; EC 2.7.11.24]
  MAPK12 (106846005): mitogen-activated protein kinase 12 isoform X1 [K04441; EC 2.7.11.24]
  MAPK11 (106846006): mitogen-activated protein kinase 11 isoform X1 [K04441; EC 2.7.11.24]
  NFATC1 (106834926): nuclear factor of activated T-cells, cytoplasmic 1 isoform X1 [K04446]
  JAK2 (106843620): tyrosine-protein kinase JAK2 isoform X1 [K04447; EC 2.7.10.2]
  JUN (106833477): LOW QUALITY PROTEIN: transcription factor AP-1 [K04448]
  ATF2 (106837905): cyclic AMP-dependent transcription factor ATF-2 isoform X2 [K04450]
  TP53 (106844218): cellular tumor antigen p53 [K04451]
  AKT3 (106835457): RAC-gamma serine/threonine-protein kinase isoform X1 [K04456; EC 2.7.11.1]
  AKT1 (106839597): RAC-alpha serine/threonine-protein kinase [K04456; EC 2.7.11.1]
  AKT2 (106843289): RAC-beta serine/threonine-protein kinase [K04456; EC 2.7.11.1]
  CHUK (106846705): inhibitor of nuclear factor kappa-B kinase subunit alpha isoform X1 [K04467; EC 2.7.11.10]
  CREBBP (106826020): CREB-binding protein isoform X2 [K04498; EC 2.3.1.48]
  EP300 (106842456): histone acetyltransferase p300 isoform X1 [K04498; EC 2.3.1.48]
  SMAD4 (106834799): mothers against decapentaplegic homolog 4 [K04501]
  TGFBR1 (106842924): TGF-beta receptor type-1 isoform X1 [K04674; EC 2.7.11.30]
  STAT3 (106826327): signal transducer and activator of transcription 3 isoform X1 [K04692]
  BID (106839441): BH3-interacting domain death agonist isoform X1 [K04726]
  MYD88 (106834265): myeloid differentiation primary response protein MyD88 isoform X1 [K04729]
  IRAK1 (106825607): interleukin-1 receptor-associated kinase 1 isoform X1 [K04730; EC 2.7.11.1]
  IRAK4 (106828056): interleukin-1 receptor-associated kinase 4 isoform X1 [K04733; EC 2.7.11.1]
  NFKBIA (106838803): NF-kappa-B inhibitor alpha [K04734]
  RELA (106833569): transcription factor p65 isoform X1 [K04735]
  LOC106837654 (106837654): caspase-12-like [K04741; EC 3.4.22.-]
  PCNA (106823203): proliferating cell nuclear antigen [K04802]
  IFNAR1 (106832840): interferon alpha/beta receptor 1 [K05130]
  TLR3 (106840371): toll-like receptor 3 isoform X2 [K05401]
  106825588: toll-interleukin 1 receptor (TIR) domain-containing adaptor protein [K05403]
  TIRAP (106834020): toll-interleukin 1 receptor (TIR) domain-containing adaptor protein [K05403]
  IL6 (106824372): interleukin-6 [K05405]
  TICAM2 (106831473): TRIF-related adaptor molecule [K05409]
  TBK1 (106824389): serine/threonine-protein kinase TBK1 isoform X1 [K05410; EC 2.7.11.10]
  IRF3 (106824161): interferon regulatory factor 3 isoform X3 [K05411]
  LOC106824699 (106824699): interferon alpha [K05414]
  LOC106824700 (106824700): interferon alpha [K05414]
  LOC106824701 (106824701): interferon alpha [K05414]
  LOC106824784 (106824784): interferon alpha [K05414]
  LOC106824785 (106824785): interferon alpha [K05414]
  LOC106824786 (106824786): interferon alpha [K05414]
  LOC106828271 (106828271): interferon alpha [K05414]
  LOC106833890 (106833890): interferon alpha [K05414]
  123280233: interferon alpha [K05414]
  123280237: interferon alpha [K05414]
  123280245: interferon alpha [K05414]
  LOC123280259 (123280259): interferon alpha [K05414]
  LOC106828272 (106828272): interferon beta [K05415]
  106834164: interferon beta [K05415]
  LOC106834179 (106834179): interferon beta [K05415]
  LOC106834202 (106834202): interferon beta [K05415]
  IFNB1 (123280255): interferon beta [K05415]
  123280293: interferon beta [K05415]
  SRC (106835088): proto-oncogene tyrosine-protein kinase Src [K05704; EC 2.7.10.2]
  TICAM1 (106832333): LOW QUALITY PROTEIN: TIR domain-containing adapter molecule 1 [K05842]
  CREB1 (106828159): cyclic AMP-responsive element-binding protein 1 isoform X1 [K05870]
  PTK2B (106832511): protein-tyrosine kinase 2-beta isoform X1 [K05871; EC 2.7.10.2]
  HSPG2 (106840047): basement membrane-specific heparan sulfate proteoglycan core protein isoform X1 [K06255]
  RB1 (106829635): retinoblastoma-associated protein isoform X1 [K06618]
  E2F3 (106847694): transcription factor E2F3 isoform X3 [K06620]
  CDKN1A (106824579): cyclin-dependent kinase inhibitor 1 [K06625]
  CCNE2 (106831458): G1/S-specific cyclin-E2 isoform X1 [K06626]
  CCNE1 (106832401): G1/S-specific cyclin-E1 isoform X1 [K06626]
  CCNA1 (106826104): cyclin-A1 [K06627]
  CCNA2 (106834074): cyclin-A2 [K06627]
  IKBKB (106828957): inhibitor of nuclear factor kappa-B kinase subunit beta isoform X1 [K07209; EC 2.7.11.10]
  IKBKG (106828814): NF-kappa-B essential modulator isoform X1 [K07210]
  IKBKE (106823378): inhibitor of nuclear factor kappa-B kinase subunit epsilon isoform X1 [K07211; EC 2.7.11.10]
  KRAS (106825548): GTPase KRas isoform X2 [K07827]
  106829397: GTPase KRas [K07827]
  NRAS (106835678): GTPase NRas [K07828]
  BIRC5 (106845247): baculoviral IAP repeat-containing protein 5 [K08731]
  106826627: cytochrome c [K08738]
  CYCS (106829744): cytochrome c [K08738]
  ARAF (106847984): serine/threonine-protein kinase A-Raf isoform X1 [K08845; EC 2.7.11.1]
  CREB5 (106831046): cyclic AMP-responsive element-binding protein 5 isoform X1 [K09047]
  CREB3L2 (106829982): cyclic AMP-responsive element-binding protein 3-like protein 2 isoform X1 [K09048]
  CREB3L3 (106832323): LOW QUALITY PROTEIN: cyclic AMP-responsive element-binding protein 3-like protein 3 [K09048]
  CREB3L1 (106843990): cyclic AMP-responsive element-binding protein 3-like protein 1 [K09048]
  CREB3L4 (106846249): cyclic AMP-responsive element-binding protein 3-like protein 4 isoform X2 [K09048]
  CREB3 (106846981): LOW QUALITY PROTEIN: cyclic AMP-responsive element-binding protein 3 [K09048]
  ATF6B (106831009): cyclic AMP-dependent transcription factor ATF-6 beta isoform X1 [K09049]
  E2F2 (106839983): transcription factor E2F2 [K09389]
  IRF7 (106824966): interferon regulatory factor 7 isoform X2 [K09447]
  CXCL8 (106835113): interleukin-8 [K10030]
  DDB2 (106844006): DNA damage-binding protein 2 [K10140]
  TLR2 (106821799): toll-like receptor 2 [K10159]
  TLR4 (106824214): toll-like receptor 4 isoform X1 [K10160]
  DDB1 (106847575): DNA damage-binding protein 1 [K10610]
  JAK1 (106838751): tyrosine-protein kinase JAK1 isoform X1 [K11217; EC 2.7.10.2]
  JAK3 (106830858): tyrosine-protein kinase JAK3 [K11218; EC 2.7.10.2]
  TYK2 (106841512): non-receptor tyrosine-protein kinase TYK2 isoform X2 [K11219; EC 2.7.10.2]
  STAT1 (106828796): signal transducer and activator of transcription 1-alpha/beta [K11220]
  STAT2 (106832955): signal transducer and activator of transcription 2 isoform X2 [K11221]
  STAT4 (106828795): signal transducer and activator of transcription 4 [K11222]
  106826425: signal transducer and activator of transcription 5A [K11223]
  STAT5B (106826362): LOW QUALITY PROTEIN: signal transducer and activator of transcription 5B [K11224]
  STAT6 (106832991): signal transducer and activator of transcription 6 isoform X1 [K11225]
  DDX3X (106830860): ATP-dependent RNA helicase DDX3X isoform X1 [K11594; EC 5.6.2.7]
  EGR2 (106826178): E3 SUMO-protein ligase EGR2 isoform X1 [K12496]
  EGR3 (106847720): early growth response protein 3 isoform X2 [K12497]
  RIGI (106841474): antiviral innate immune response receptor RIG-I isoform X1 [K12646; EC 5.6.2.6]
  IFIH1 (106843229): interferon-induced helicase C domain-containing protein 1 isoform X2 [K12647; EC 5.6.2.6]
  MAVS (106847679): mitochondrial antiviral-signaling protein [K12648]
  TGFB1 (106843812): transforming growth factor beta-1 proprotein isoform X1 [K13375]
  TGFB2 (106836714): transforming growth factor beta-2 proprotein isoform X1 [K13376]
  TGFB3 (106830938): transforming growth factor beta-3 proprotein isoform X1 [K13377]
  SLC10A1 (106847734): solute carrier family 10 (sodium/bile acid cotransporter), member 1 [K14341]
  VDAC3 (106828962): voltage-dependent anion-selective channel protein 3 isoform X1 [K15041]
  YWHAB (106843008): 14-3-3 protein beta/alpha isoform X1 [K16197]
  YWHAQ (106847477): 14-3-3 protein theta [K16197]
  YWHAZ (106847839): 14-3-3 protein zeta/delta [K16197]
  NFATC2 (106825560): nuclear factor of activated T-cells, cytoplasmic 2 isoform X1 [K17332]
  NFATC3 (106822461): LOW QUALITY PROTEIN: nuclear factor of activated T-cells, cytoplasmic 3 [K17333]
  NFATC4 (106848610): nuclear factor of activated T-cells, cytoplasmic 4 isoform X1 [K17334]
  E2F1 (106823225): LOW QUALITY PROTEIN: transcription factor E2F1 [K17454]
  PRKCB (106823831): protein kinase C beta type isoform X1 [K19662; EC 2.7.11.13]
  PRKCG (106840859): protein kinase C gamma type [K19663; EC 2.7.11.13]
  SMAD3 (106840608): mothers against decapentaplegic homolog 3 isoform X1 [K23605]

Name of this pathway: Hepatitis B - Equus asinus (ass)
KEGG pathway eai05161
Class: Human Diseases > Infectious disease: viral
